GMP biosynthesis in Novosphingobium taihuense

Class: Purine metabolism. Proteins placed by automatic annotation (unreviewed entries).

Sub-pathway: GMP from XMP (L-Gln route)
Step 1 of 1: GMP synthase (glutamine-hydrolyzing) (EC 6.3.5.2). Genes: guaA (GGR37_001070, A0A7W7ETF1)
  XMP + L-glutamine + ATP + H2O = GMP + L-glutamate + AMP + diphosphate + 2 H(+) [RHEA:11680]
